Siroheme biosynthesis in Magnetofaba australis IT-1

Class: Porphyrin-containing compound metabolism. Proteins placed by automatic annotation (unreviewed entries).

Sub-pathway: sirohydrochlorin from precorrin-2
Step 1 of 1: precorrin-2 dehydrogenase (EC 1.3.1.76). Genes: MAIT1_01339 (A0A1Y2K194), MAIT1_03280 (A0A1Y2K6Z9)
  precorrin-2 + NAD(+) = sirohydrochlorin + NADH + 2 H(+) [RHEA:15613]

Not placed at a step:
Other members. Genes: MAIT1_02973 (A0A1Y2K5Q2)
